One subsystem of Prubens (Penicillium-GEMs), a genome-scale metabolic model of Penicillium rubens: 10 reactions and 6 genes.
The model file names no subsystems; reactions are grouped by the subsystem or pathway that their identifiers have in BiGG, VMH, KEGG or MetaCyc, so a group may be only a fragment of its pathway.

1. 3-oxo-octanoyl-[acyl-carrier protein] synthase
   a malonyl-[acp] + H+ + a hexanoyl-[acyl-carrier-protein] => a 3-oxo-octanoyl-[acp] + a holo-[acyl-carrier protein] + CO2  (CCO-CYTOSOL)
   Genes: PCH_Pc21g10840

2. 3-oxo-octanoyl-[acyl-carrier protein] reductase
   NADPH + H+ + a 3-oxo-octanoyl-[acp] => NADP+ + a (3R)-3-hydroxyoctanoyl-[acp]  (CCO-CYTOSOL)
   Genes: N7525_000073 or PCH_Pc21g10840

3. (3R)-3-hydroxyoctanoyl-[acyl-carrier protein] hydro-lyase (oct-2-enoyl-[acyl-carrier protein]-forming)
   a (3R)-3-hydroxyoctanoyl-[acp] => H2O + a trans oct-2-enoyl-[acp]  (CCO-CYTOSOL)
   Genes: N7525_000072 or PCH_Pc21g10870

4. condensing enzyme
   H+ + a malonyl-[acp] + a dodecanoyl-[acp] => a 3-oxo-myristoyl-[acp] + a holo-[acyl-carrier protein] + CO2  (CCO-CYTOSOL)
   Genes: PCH_Pc21g10840

5. no name ENZRXN66-5347
   CoA + palmitate + ATP => diphosphate + AMP + palmitoyl-CoA  (CCO-CYTOSOL)
   Genes: PCH_Pc20g10840 or sidI

6. 3-oxo-stearoyl-[acyl-carrier protein] reductase
   H+ + a 3-oxo-stearoyl-[acp] + NADPH => a (3R)-3-hydroxystearoyl-[acp] + NADP+  (CCO-CYTOSOL)
   Genes: N7525_000073 or PCH_Pc21g10840

7. 3-oxo-decanoyl-[acyl-carrier protein] synthase
   a malonyl-[acp] + H+ + an octanoyl-[acp] => a 3-oxo-decanoyl-[acp] + a holo-[acyl-carrier protein] + CO2  (CCO-CYTOSOL)
   Genes: PCH_Pc21g10840

8. no name RXN-16380
   ATP + stearate + CoA => stearoyl-CoA + diphosphate + AMP  (CCO-CYTOSOL)
   Genes: PCH_Pc20g10840 or sidI

9. acetoacetyl-[acyl-carrier protein] reductase
   an acetoacetyl-[acp] + H+ + NADPH => NADP+ + a (3R)-3-hydroxybutanoyl-[acp]  (CCO-CYTOSOL)
   Genes: N7525_000073 or PCH_Pc21g10840

10. no name RXN-16393
   CoA + laurate + ATP => AMP + lauroyl-CoA + diphosphate  (CCO-CYTOSOL)
   Genes: PCH_Pc20g10840 or sidI

Genes: N7525_000073, PCH_Pc21g10840, N7525_000072, PCH_Pc21g10870, PCH_Pc20g10840, sidI

Subsystem: superpathway of fatty acid biosynthesis II (plant)